One subsystem of 1870995.7 (emmamglass/ProbioticsAndWomensHealth), a genome-scale metabolic model of Actinotignum timonense: 18 reactions and 17 genes.
The model file names no subsystems; reactions are grouped by the subsystem or pathway that their identifiers have in BiGG, VMH, KEGG or MetaCyc, so a group may be only a fragment of its pathway.
Identifiers like asg:FB03_08395 are KEGG genes, often of other species, which seem to stand in for this genome's matching genes.

1. ATP:L-homoserine O-phosphotransferase, EC 2.7.1.39
   L-Homoserine + ATP → O-Phospho-L-homoserine + ADP + H+  (cytosol)
   Genes: asg:FB03_08395

2. O-Phospho-L-homoserine phospho-lyase (adding water), EC 4.2.3.1, 4.2.99.2
   H2O + O-Phospho-L-homoserine → L-Threonine + Phosphate  (cytosol)
   Genes: asg:FB03_04740

3. L-serine dehydratase, EC 4.3.1.19
   L-Threonine → NH3 + 2-Oxobutyrate  (cytosol)
   Genes: asg:FB03_06410

4. Betaine-Aldehyde Dehydrogenase, EC 1.2.1.8
   Betaine aldehyde + H2O + NAD ⇌ BET + NADH + 2 H+  (cytosol)
   Genes: lxy:O159_13180

5. P-Cumic Alcohol:Nadp+ Oxidoreductase, EC 1.2.1.8
   H2O + NADP + Betaine aldehyde ⇌ NADPH + 2 H+ + BET  (cytosol)
   Genes: lxy:O159_13180

6. D-Serine Ammonia-Lyase, EC 4.3.1.18
   D-Serine → NH3 + Pyruvate  (cytosol)
   Genes: asg:FB03_05385

7. R09800, EC 3.5.4.44
   Ectoine + H2O ⇌ (2S)-2-acetamido-4-aminobutanoate  (cytosol)
   Genes: htq:FRZ44_35360

8. L-O-Phosphoserine phosphohydrolase, EC 3.1.3.3
   phosphoserine + H2O → Phosphate + L-Serine  (cytosol)
   Genes: gsn:YC6258_02005

9. Tryptophan Synthase, EC 4.2.1.20
   L-Serine + Indoleglycerol phosphate ⇌ H2O + L-Tryptophan + Glyceraldehyde3-phosphate  (cytosol)
   Genes: asg:FB03_03485 or asg:FB03_03490

10. L-Serine Ammonia-Lyase, EC 4.2.1.13, 4.3.1.17, 4.3.1.19
   L-Serine → NH3 + Pyruvate  (cytosol)
   Genes: asg:FB03_06410 or asg:FB03_06930

11. 5,10-Methylenetetrahydrofolate:glycine hydroxymethyltransferase, EC 2.1.2.1
   L-Serine + Tetrahydrofolate ⇌ H2O + Glycine + 5-10-Methylenetetrahydrofolate  (cytosol)
   Genes: gez:FE251_12625

12. Homoserine Dehydrogenase, EC 1.1.1.3
   NAD + L-Homoserine ⇌ NADH + H+ + L-Aspartate4-semialdehyde  (cytosol)
   Genes: asg:FB03_08390

13. Aspartate-Semialdehyde Dehydrogenase, EC 1.2.1.11
   4-Phospho-L-aspartate + NADPH + H+ ⇌ L-Aspartate4-semialdehyde + NADP + Phosphate  (cytosol)
   Genes: asg:FB03_05005 or kci:CKCE_0405

14. Homoserine Dehydrogenase, EC 1.1.1.3
   NADP + L-Homoserine ⇌ NADPH + H+ + L-Aspartate4-semialdehyde  (cytosol)
   Genes: asg:FB03_08390

15. D-Glycerate Dehydrogenase, EC 1.1.1.79, 1.1.1.81
   NADP + Glycerate ⇌ Hydroxypyruvate + NADPH + H+  (cytosol)
   Genes: halu:HUG12_08345

16. D-Glycerate Dehydrogenase, EC 1.1.1.26, 1.1.1.29, 1.1.1.81
   NAD + Glycerate ⇌ NADH + H+ + Hydroxypyruvate  (cytosol)
   Genes: halu:HUG12_08345

17. dihydrolipoylprotein:NAD+ oxidoreductase, EC 1.8.1.4
   Dihydrolipolprotein + NAD ⇌ Lipoylprotein + NADH + H+  (cytosol)
   Genes: asg:FB03_01315

18. Aspartate Kinase, EC 2.7.2.4
   ATP + L-Aspartate ⇌ ADP + 4-Phospho-L-aspartate  (cytosol)
   Genes: asg:FB03_05010

Genes: asg:FB03_05005, kci:CKCE_0405, asg:FB03_08395, asg:FB03_03485, asg:FB03_03490, asg:FB03_04740, asg:FB03_06410, asg:FB03_06930, lxy:O159_13180, gez:FE251_12625, asg:FB03_05385, htq:FRZ44_35360, gsn:YC6258_02005, asg:FB03_08390, halu:HUG12_08345, asg:FB03_01315, asg:FB03_05010

Subsystem: Glycine, serine and threonine metabolism